D-myo-inositol-5-phosphate metabolism

Organism: Carica papaya
Source: PapayaCyc enzyme list, placed on PMN pathways by enzyme name (computationally predicted pathway/genome database)

Identifier: PWY-6367
Pathway class: Cyclitol Biosynthesis; Phospholipid Biosynthesis
Linked pathways: 1-phosphatidyl-1D-myo-inositol 3,5-bisphosphate -> 3-phosphoinositide biosynthesis; D-myo-inositol (1,4,5)-trisphosphate -> D-myo-inositol (1,4,5)-trisphosphate degradation -> D-myo-inositol (1,3,4)-trisphosphate biosynthesis
Evidence in the reference record: experimental
References: PMID 18774718

Summary (from the reference record of this pathway):
General Background myo-Inositol-containing phospholipids play an important role in the control of cellular functions within eukaryotic cells, being part of the intracellular signal transductions pathways from various regulators, including hormones, neurotransmitters, growth factors, and serum [PMID 164246]. When these regulators interact with their receptors in cell membranes, they induce the hydrolysis of certain phosphoinositides to produce second messenger molecules. phosphatidylinositol 5-phosphate was discovered in 1997 in mammalian fibroblasts as a source for phosphatidylinositol 4,5-bisphosphate [PMID 9367159], and is still considered the least-characterized member of the phosphoinositol family. It is believed to play a role as a regulator of membrane trafficking [PMID 18774718]. The best established pathway for the synthesis of phosphatidylinositol 5-phosphate is the dephosphorylation of 1-phosphatidyl-1D-myo-inositol 3,5-bisphosphate, catalyzed by a number of myotubularin-related phosphatases, such as MTMR3 [PMID 11676921] and MTMR14 [PMID 17008356]. Another source for the compound is the removal of the 4-phosphate group from a 1-phosphatidyl-1D-myo-inositol 4,5-bisphosphate by either of two dedicated phsphatases, encoded by TMEM55A and TMEM55B [PMID 16365287]. It has been shown that phosphatidylinositol 5-phosphate is phosphorylated to a 1-phosphatidyl-1D-myo-inositol 4,5-bisphosphate by phosphatidylinositol-5-phosphate 4-kinase, encoded by PIP4K2A [PMID 9367159]. However, the concentration of phosphatidylinositol 5-phosphate in the cell is very low (about 2% of phosphatidylinositol 4-phosphate), and thus it is unlikely that its main role is as a source of a 1-phosphatidyl-1D-myo-inositol 4,5-bisphosphate biosynthesis. However, the exact role of this compound in the cell is still unknown.

Reaction steps:
1. a 1-phosphatidyl-1D-myo-inositol 4,5-bisphosphate + H2O => a 1-phosphatidyl-1D-myo-inositol 5-phosphate + phosphate (EC 3.1.3.78; RXN-9779)
   no enzyme is linked to this step in the database
   follows step 3
2. 1-phosphatidyl-1D-myo-inositol 3,5-bisphosphate + H2O => a 1-phosphatidyl-1D-myo-inositol 5-phosphate + phosphate (EC 3.1.3.95; RXN-10958)
   enzyme: phosphatidylinositol-3,5-bisphosphate 3-phosphatase, encoded by EVM.TU.SUPERCONTIG_942.1, evm.TU.contig_33984
3. a 1-phosphatidyl-1D-myo-inositol 5-phosphate + ATP => a 1-phosphatidyl-1D-myo-inositol 4,5-bisphosphate + ADP + H+ (EC 2.7.1.149; 2.7.1.149-RXN)
   no enzyme is linked to this step in the database
   follows step 1
4. a 1-phosphatidyl-1D-myo-inositol 4,5-bisphosphate + H2O => a 1,2-diacyl-sn-glycerol + D-myo-inositol (1,4,5)-trisphosphate + H+ (EC 3.1.4.11; 3.1.4.11-RXN)
   enzyme: 1-phosphatidylinositol-4,5-bisphosphate phosphodiesterase, encoded by EVM.TU.SUPERCONTIG_112.10, EVM.TU.SUPERCONTIG_112.11, EVM.TU.SUPERCONTIG_112.14, EVM.TU.SUPERCONTIG_112.16, EVM.TU.SUPERCONTIG_112.19, EVM.TU.SUPERCONTIG_112.20, EVM.TU.SUPERCONTIG_112.21, EVM.TU.SUPERCONTIG_112.22, EVM.TU.SUPERCONTIG_112.23, EVM.TU.SUPERCONTIG_19.174

Genes (12): EVM.TU.SUPERCONTIG_942.1, evm.TU.contig_33984, EVM.TU.SUPERCONTIG_112.10, EVM.TU.SUPERCONTIG_112.11, EVM.TU.SUPERCONTIG_112.14, EVM.TU.SUPERCONTIG_112.16, EVM.TU.SUPERCONTIG_112.19, EVM.TU.SUPERCONTIG_112.20, EVM.TU.SUPERCONTIG_112.21, EVM.TU.SUPERCONTIG_112.22, EVM.TU.SUPERCONTIG_112.23, EVM.TU.SUPERCONTIG_19.174
